Lipid IV(A) biosynthesis in Phenylobacterium kunshanense

Class: Glycolipid biosynthesis. Proteins placed by automatic annotation (unreviewed entries).

Sub-pathway: lipid IV(A) from (3R)-3-hydroxytetradecanoyl-[acyl-carrier-protein] and UDP-N-acetyl-alpha-D-glucosamine
Step 1 of 6: acyl-[acyl-carrier-protein]--UDP-N-acetylglucosamine O-acyltransferase (EC 2.3.1.129). Genes: lpxA (DJ019_02735, A0A328BSG7)
  a (3R)-hydroxyacyl-[ACP] + UDP-N-acetyl-alpha-D-glucosamine = a UDP-3-O-[(3R)-3-hydroxyacyl]-N-acetyl-alpha-D-glucosamine + holo-[ACP] [RHEA:67812]
Step 2 of 6: UDP-3-O-acyl-N-acetylglucosamine deacetylase (EC 3.5.1.108). Genes: lpxC (DJ019_09440, A0A328BIH1)
  a UDP-3-O-[(3R)-3-hydroxyacyl]-N-acetyl-alpha-D-glucosamine + H2O = a UDP-3-O-[(3R)-3-hydroxyacyl]-alpha-D-glucosamine + acetate [RHEA:67816]
Step 6 of 6: tetraacyldisaccharide 4'-kinase (EC 2.7.1.130). Genes: lpxK (DJ019_14355, A0A328BC81)
  a lipid A disaccharide + ATP = a lipid IVA + ADP + H(+) [RHEA:67840]
